# Nicotinate and nicotinamide metabolism - Alligator sinensis (Chinese alligator)
KEGG pathway asn00760
Organism: Alligator sinensis (Chinese alligator) (Eukaryotes > Animals > Reptiles > Crocodylia)
Projected from a reference pathway through KEGG orthologs, so not all of it need apply to this organism.
Class: Metabolism > Metabolism of cofactors and vitamins

NAD biosynthesis, aspartate => quinolinate => NAD (module M00115, partly present)
1) L-Aspartate => Iminoaspartate. L-Aspartate + NAD+ <=> Iminoaspartate + NADH + H+ (R07410, EC 1.4.1.21). Catalysed by aspartate dehydrogenase: ASPDH (102379311). Alternatively: L-Aspartate + NADP+ <=> Iminoaspartate + NADPH + H+ (R07407, EC 1.4.1.21). Catalysed by aspartate dehydrogenase: ASPDH.
2) Iminoaspartate => Quinolinate. Reaction R04292. No gene is listed for this step.
3) Quinolinate => Nicotinate D-ribonucleotide. Nicotinate D-ribonucleotide + Diphosphate + CO2 <=> Quinolinate + 5-Phospho-alpha-D-ribose 1-diphosphate (R03348, EC 2.4.2.19). Catalysed by nicotinate-nucleotide pyrophosphorylase (carboxylating): QPRT (102371265).
4) Nicotinate D-ribonucleotide <=> Deamino-NAD+. ATP + Nicotinate D-ribonucleotide <=> Diphosphate + Deamino-NAD+ (R03005, EC 2.7.7.1, 2.7.7.18). Catalysed by nicotinamide mononucleotide adenylyltransferase: NMNAT1 (102369005), NMNAT3 (102377244), NMNAT2 (102385926).
5) Deamino-NAD+ => NAD+. ATP + Deamino-NAD+ + L-Glutamine + H2O <=> AMP + Diphosphate + NAD+ + L-Glutamate (R00257, EC 6.3.5.1). Catalysed by NAD+ synthase (glutamine-hydrolysing): NADSYN1 (102379309).

Further reactions
  Nicotinate D-ribonucleotide <=> Nicotinate. Nicotinate D-ribonucleotide + Diphosphate + ADP + Orthophosphate <=> Nicotinate + 5-Phospho-alpha-D-ribose 1-diphosphate + ATP + H2O + H+ (R01724, EC 6.3.4.21). Catalysed by nicotinate phosphoribosyltransferase: NAPRT (102370811).
  Nicotinate D-ribonucleotide => Nicotinate D-ribonucleoside. Nicotinate D-ribonucleotide + H2O <=> Nicotinate D-ribonucleoside + Orthophosphate (R03346, EC 3.1.3.5). Catalysed by 5'-nucleotidase: 102368706, NT5M (102370230), NT5C (102374042), 102375304, NT5C2 (102386584), NT5C1A (102386826); 5'-nucleotidase: NT5E (102380423).
  Nicotinate D-ribonucleoside <=> Nicotinate. Nicotinate D-ribonucleoside + Orthophosphate <=> Nicotinate + alpha-D-Ribose 1-phosphate + H+ (R02295, EC 2.4.2.1). Catalysed by purine-nucleoside phosphorylase: 102367760, PNP (102369610), 102380838.
  Nicotinate D-ribonucleoside => Nicotinate D-ribonucleotide. Nicotinate D-ribonucleotide + ADP <=> Nicotinate D-ribonucleoside + ATP (R03347, EC 2.7.1.173). Catalysed by nicotinamide/nicotinate riboside kinase: 102372660, NMRK2 (102376342), NMRK1 (102382161).
  Deamino-NAD+ => Nicotinate D-ribonucleotide. Deamino-NAD+ + H2O <=> AMP + Nicotinate D-ribonucleotide (R03004, EC 3.6.1.22, 3.6.1.9). Catalysed by ectonucleotide pyrophosphatase/phosphodiesterase family member 1/3: ENPP3 (102380437), ENPP1 (102380920); NAD+ diphosphatase: NUDT12 (102372384), NUDT13 (102376730).
  NAD+ => Nicotinamide. NAD+ + H2O <=> Nicotinamide + ADP-ribose (R00102, EC 3.2.2.6). Catalysed by ADP-ribosyl cyclase 2: BST1 (102376962); NAD(+) hydrolase SARM1: SARM1 (102384881).
  Nicotinamide => 1-Methylnicotinamide. S-Adenosyl-L-methionine + Nicotinamide + H+ <=> S-Adenosyl-L-homocysteine + 1-Methylnicotinamide (R01269, EC 2.1.1.1). Catalysed by nicotinamide N-methyltransferase: 102377716, 102377959, 102378197, 112548934.
  1-Methylnicotinamide => N1-Methyl-4-pyridone-5-carboxamide. 1-Methylnicotinamide + Oxygen + H2O <=> N1-Methyl-4-pyridone-5-carboxamide + Hydrogen peroxide + H+ (R04085, EC 1.2.3.1). Catalysed by aldehyde oxidase: 102376558, 102377274, 102377506, 102383614.
  1-Methylnicotinamide => N1-Methyl-2-pyridone-5-carboxamide. 1-Methylnicotinamide + Oxygen + H2O <=> N1-Methyl-2-pyridone-5-carboxamide + Hydrogen peroxide + H+ (R08408, EC 1.2.3.1). Catalysed by aldehyde oxidase: 102376558, 102377274, 102377506, 102383614.
  NAD+ => Nicotinamide D-ribonucleotide. NAD+ + H2O <=> AMP + Nicotinamide D-ribonucleotide (R00103, EC 3.6.1.22, 3.6.1.9). Catalysed by ectonucleotide pyrophosphatase/phosphodiesterase family member 1/3: ENPP3, ENPP1; NAD+ diphosphatase: NUDT12, NUDT13.
  Nicotinamide D-ribonucleotide <=> NAD+. ATP + Nicotinamide D-ribonucleotide <=> Diphosphate + NAD+ (R00137, EC 2.7.7.1, 2.7.7.18). Catalysed by nicotinamide mononucleotide adenylyltransferase: NMNAT1, NMNAT3, NMNAT2.
  NAD+ => NADP+. ATP + NAD+ <=> ADP + NADP+ (R00104, EC 2.7.1.23). Catalysed by NAD+ kinase: NADK2 (102369162), NADK (102377614).
  NADP+ => Nicotinamide. NADP+ + Nicotinate <=> Nicotinamide + Nicotinic acid adenine dinucleotide phosphate (R00119, EC 2.4.99.20). Catalysed by ADP-ribosyl cyclase 2: BST1.
  NAD+ => Nicotinamide. NAD+ + Histone N6-acetyl-L-lysine + H2O <=> Nicotinamide + Histone-L-lysine + O-Acetyl-ADP-ribose + H+ (R10633, EC 2.3.1.286). Catalysed by NAD-dependent protein deacetylase sirtuin 1: SIRT1 (102369643); NAD-dependent protein deacetylase sirtuin 2: SIRT2 (102385173); NAD-dependent protein deacetylase sirtuin 3: SIRT3 (102384882); NAD-dependent protein deacetylase/lipoamidase sirtuin 4: SIRT4 (102369809); NAD-dependent protein deacetylase sirtuin 5: SIRT5 (102370553); NAD-dependent protein deacetylase sirtuin 6: SIRT6 (102374793); NAD-dependent protein deacetylase sirtuin 7: SIRT7 (102382706).
  NAD+ => Nicotinamide. NAD+ + Protein N6-acetyl-L-lysine + H2O <=> Nicotinamide + Protein lysine + O-Acetyl-ADP-ribose + H+ (R10634, EC 2.3.1.286). Catalysed by NAD-dependent protein deacetylase sirtuin 1: SIRT1; NAD-dependent protein deacetylase sirtuin 2: SIRT2; NAD-dependent protein deacetylase sirtuin 3: SIRT3; NAD-dependent protein deacetylase/lipoamidase sirtuin 4: SIRT4; NAD-dependent protein deacetylase sirtuin 5: SIRT5; NAD-dependent protein deacetylase sirtuin 6: SIRT6; NAD-dependent protein deacetylase sirtuin 7: SIRT7.
  NAD+ <=> NADP+. NADPH + NAD+ + H+ <=> NADP+ + NADH + H+ (R13176, EC 7.1.1.1). Catalysed by proton-translocating NAD(P)+ transhydrogenase: NNT (102385517), 102385573.
  Nicotinamide D-ribonucleotide <=> Nicotinamide. Nicotinamide D-ribonucleotide + Diphosphate <=> Nicotinamide + 5-Phospho-alpha-D-ribose 1-diphosphate (R01271, EC 2.4.2.12). Catalysed by nicotinamide phosphoribosyltransferase: NAMPT (102386190).
  Nicotinamide D-ribonucleotide => Nicotinamide-beta-riboside. Nicotinamide D-ribonucleotide + H2O <=> Nicotinamide-beta-riboside + Orthophosphate (R02323, EC 3.1.3.5). Catalysed by 5'-nucleotidase: 102368706, NT5M, NT5C, 102375304, NT5C2, NT5C1A; 5'-nucleotidase: NT5E.
  Nicotinamide-beta-riboside <=> Nicotinamide. Nicotinamide-beta-riboside + Orthophosphate <=> Nicotinamide + alpha-D-Ribose 1-phosphate (R02294, EC 2.4.2.1). Catalysed by purine-nucleoside phosphorylase: 102367760, PNP, 102380838.
  Nicotinamide-beta-riboside => Nicotinamide D-ribonucleotide. ATP + Nicotinamide-beta-riboside <=> ADP + Nicotinamide D-ribonucleotide (R02324, EC 2.7.1.22). Catalysed by nicotinamide/nicotinate riboside kinase: 102372660, NMRK2, NMRK1.

Modules complete in this genome
  NAD biosynthesis, tryptophan => quinolinate => NAD (M00912)
